A KEGG organism pathway
Organism: Streptomyces phaeoluteigriseus (Prokaryotes > Bacteria > Actinomycetota > Streptomyces)
Genes are placed on KEGG's reference pathway by orthology. The organism may not use every step.

[Reaction sequence 1 (genes listed for only part of it)]
1. L-Tyrosine <=> 3-(4-Hydroxyphenyl)pyruvate. L-Tyrosine + 2-Oxoglutarate <=> 3-(4-Hydroxyphenyl)pyruvate + L-Glutamate (R00734, EC 2.6.1.1, 2.6.1.9). Catalysed by aspartate aminotransferase: NFX46_03635; histidinol-phosphate aminotransferase: cobC (NFX46_29925), NFX46_31050, hisC (NFX46_39640), NFX46_33075.
2. 3-(4-Hydroxyphenyl)pyruvate => Homogentisate. 3-(4-Hydroxyphenyl)pyruvate + Oxygen <=> Homogentisate + CO2 (R02521, EC 1.13.11.27). Catalysed by 4-hydroxyphenylpyruvate dioxygenase: hppD (NFX46_35475).
3. Homogentisate => 4-Maleylacetoacetate. Homogentisate + Oxygen <=> 4-Maleylacetoacetate (R02519, EC 1.13.11.5). Catalysed by homogentisate 1,2-dioxygenase: hmgA (NFX46_29140).
4. 4-Maleylacetoacetate => 4-Fumarylacetoacetate. Reaction R03181. No gene is listed for this step.
5. 4-Fumarylacetoacetate => Acetoacetate + Fumarate. Acetoacetate + Fumarate <=> 4-Fumarylacetoacetate + H2O (R01364, EC 3.7.1.2). Catalysed by fumarylacetoacetase: fahA (NFX46_03270).

[Further reactions]
  5-Carboxymethyl-2-hydroxymuconate <=> 5-Carboxy-2-oxohept-3-enedioate (R04379, EC 5.3.3.10). Catalysed by 5-carboxymethyl-2-hydroxymuconate isomerase: NFX46_31885.
  L-Tyrosine => 3,4-Dihydroxy-L-phenylalanine. L-Tyrosine + Oxygen <=> 3,4-Dihydroxy-L-phenylalanine + H2O (R00731, EC 1.14.18.1). Catalysed by tyrosinase: NFX46_15090, NFX46_34410.
  5,6-Dihydroxyindole => Indole-5,6-quinone. 2 5,6-Dihydroxyindole + Oxygen <=> 2 Indole-5,6-quinone + 2 H2O (R04884, EC 1.14.18.1). Catalysed by tyrosinase: NFX46_15090, NFX46_34410.
  Tyramine => 4-Hydroxyphenylacetaldehyde. Tyramine + H2O + Oxygen <=> 4-Hydroxyphenylacetaldehyde + Ammonia + Hydrogen peroxide (R02382, EC 1.4.3.21, 1.4.3.4). Catalysed by monoamine oxidase: NFX46_25970, NFX46_37360, NFX46_19540; primary-amine oxidase: NFX46_09995.
  Maleylpyruvate <=> 3-Fumarylpyruvate (R03868, EC 5.2.1.4). Catalysed by maleylpyruvate isomerase: NFX46_30450.
  4-Hydroxyphenylacetate => 3,4-Dihydroxyphenylacetate. 4-Hydroxyphenylacetate + Oxygen + NADH + H+ <=> 3,4-Dihydroxyphenylacetate + NAD+ + H2O (R02698, EC 1.14.14.9). Catalysed by 4-hydroxyphenylacetate 3-monooxygenase: NFX46_21430.
  4-Hydroxyphenylacetaldehyde => 4-Hydroxyphenylethanol. 4-Hydroxyphenylethanol + NAD+ <=> 4-Hydroxyphenylacetaldehyde + NADH + H+ (R04304, EC 1.1.1.90). Catalysed by aryl-alcohol dehydrogenase: NFX46_14200, NFX46_16965.
  L-Tyrosine => Dopaquinone. 3,4-Dihydroxy-L-phenylalanine + L-Tyrosine + Oxygen <=> Dopaquinone + 3,4-Dihydroxy-L-phenylalanine + H2O (R02078, EC 1.14.18.1). Catalysed by tyrosinase: NFX46_15090, NFX46_34410.
  L-Tyrosine => 3,4-Dihydroxy-L-phenylalanine. L-Tyrosine + Hydrogen peroxide <=> 3,4-Dihydroxy-L-phenylalanine + H2O (R12611, EC 1.11.2.6). Catalysed by L-tyrosine peroxygenase: NFX46_21415.
  Succinate semialdehyde => Succinate. Succinate semialdehyde + NAD+ + H2O <=> Succinate + NADH + H+ (R00713, EC 1.2.1.16). Catalysed by succinate-semialdehyde dehydrogenase / glutarate-semialdehyde dehydrogenase: NFX46_13065, NFX46_26330, NFX46_04190.
  Succinate semialdehyde => Succinate. Succinate semialdehyde + NADP+ + H2O <=> Succinate + NADPH + H+ (R00714, EC 1.2.1.16, 1.2.1.79). Catalysed by succinate-semialdehyde dehydrogenase / glutarate-semialdehyde dehydrogenase: NFX46_13065, NFX46_26330, NFX46_04190.
  Dopamine => 3,4-Dihydroxyphenylacetaldehyde. Dopamine + H2O + Oxygen <=> 3,4-Dihydroxyphenylacetaldehyde + Ammonia + Hydrogen peroxide (R04300, EC 1.4.3.21, 1.4.3.4). Catalysed by monoamine oxidase: NFX46_25970, NFX46_37360, NFX46_19540; primary-amine oxidase: NFX46_09995.
  3-Methoxytyramine => 3-Methoxy-4-hydroxyphenylacetaldehyde. 3-Methoxytyramine + H2O + Oxygen <=> 3-Methoxy-4-hydroxyphenylacetaldehyde + Hydrogen peroxide + Ammonia (R04890, EC 1.4.3.4). Catalysed by monoamine oxidase: NFX46_25970, NFX46_37360, NFX46_19540.
  L-Noradrenaline => 3,4-Dihydroxymandelaldehyde. L-Noradrenaline + H2O + Oxygen <=> 3,4-Dihydroxymandelaldehyde + Ammonia + Hydrogen peroxide (R02532, EC 1.4.3.4). Catalysed by monoamine oxidase: NFX46_25970, NFX46_37360, NFX46_19540.
  L-Normetanephrine => 3-Methoxy-4-hydroxyphenylglycolaldehyde. L-Normetanephrine + H2O + Oxygen <=> 3-Methoxy-4-hydroxyphenylglycolaldehyde + Ammonia + Hydrogen peroxide (R04893, EC 1.4.3.4). Catalysed by monoamine oxidase: NFX46_25970, NFX46_37360, NFX46_19540.
  L-Adrenaline => 3,4-Dihydroxymandelaldehyde. L-Adrenaline + H2O + Oxygen <=> 3,4-Dihydroxymandelaldehyde + Methylamine + Hydrogen peroxide (R02919, EC 1.4.3.4). Catalysed by monoamine oxidase: NFX46_25970, NFX46_37360, NFX46_19540.
  L-Metanephrine => 3-Methoxy-4-hydroxyphenylglycolaldehyde. L-Metanephrine + H2O + Oxygen <=> 3-Methoxy-4-hydroxyphenylglycolaldehyde + Hydrogen peroxide + Methylamine (R04894, EC 1.4.3.4). Catalysed by monoamine oxidase: NFX46_25970, NFX46_37360, NFX46_19540.
  3-Hydroxyphenylacetate => 3,4-Dihydroxyphenylacetate. 3-Hydroxyphenylacetate + Oxygen + NADH + H+ <=> 3,4-Dihydroxyphenylacetate + NAD+ + H2O (R03299, EC 1.14.14.9). Catalysed by 4-hydroxyphenylacetate 3-monooxygenase: NFX46_21430.
  3,4-Dihydroxyphenylethyleneglycol <=> 3,4-Dihydroxymandelaldehyde. 3,4-Dihydroxyphenylethyleneglycol + NAD+ <=> 3,4-Dihydroxymandelaldehyde + NADH + H+ (R04880, EC 1.1.1.1). Catalysed by S-(hydroxymethyl)glutathione dehydrogenase / alcohol dehydrogenase: NFX46_32320, NFX46_29090; alcohol dehydrogenase, propanol-preferring: adhP (NFX46_23030).

[Compounds on the reference map, across all species]
Pyruvate; Succinate; L-Tyrosine; Fumarate; Phenol; Acetoacetate; Succinate semialdehyde; 3,4-Dihydroxy-L-phenylalanine; Tyramine; Hydroquinone; Homogentisate; L-Noradrenaline; 2,5-Dihydroxybenzoate; 4-Hydroxyphenylacetate; L-Adrenaline; 4-Coumarate; Dopaquinone; 4-Maleylacetoacetate; 3,5-Diiodo-L-tyrosine; 4-Fumarylacetoacetate; 3,4-Dihydroxyphenylacetate; 3-(4-Hydroxyphenyl)pyruvate; Maleic acid; L-Dopachrome; Thyroxine; Rosmarinate; Maleylpyruvate; N-Methyltyramine; Triiodothyronine; 3-Fumarylpyruvate; 3-Iodo-L-tyrosine; 2-Oxohept-3-enedioate; 4-Chlorophenylacetate; Dopamine; 4-Hydroxyphenylacetaldehyde; (R)-3-(4-Hydroxyphenyl)lactate; 3,4-Dihydroxyphenylacetaldehyde; 3-(3,4-Dihydroxyphenyl)pyruvate; 5-Carboxy-2-oxohept-3-enedioate; 5,6-Dihydroxyindole-2-carboxylate; 5-Carboxymethyl-2-hydroxymuconate; 3-Amino-3-(4-hydroxyphenyl)propanoate; 2-Hydroxy-5-carboxymethylmuconate semialdehyde; 4-(L-Alanin-3-yl)-2-hydroxy-cis,cis-muconate 6-semialdehyde; 5-(L-Alanin-3-yl)-2-hydroxy-cis,cis-muconate 6-semialdehyde; 4-Hydroxyphenylacetyl-CoA; 2-Hydroxy-3-(4-hydroxyphenyl)propenoate; 3,4-Dihydroxyphenylethyleneglycol; 3,4-Dihydroxymandelaldehyde; 5,6-Dihydroxyindole; Indole-5,6-quinone; 3,4-Dihydroxymandelate; 3-Methoxy-4-hydroxyphenylacetaldehyde; Homovanillate; 3-Methoxy-4-hydroxyphenylglycolaldehyde; 3-Methoxy-4-hydroxymandelate; Gentisate aldehyde; 3-Methoxytyramine; L-Metanephrine; L-Normetanephrine; 3-Hydroxyphenylacetate; 3-Methoxy-4-hydroxyphenylethyleneglycol; 4-Hydroxyphenylacetylglutamic acid; p-Hydroxyphenylacetylglycine; 2-Hydroxyhepta-2,4-dienedioate; 2-Carboxy-2,3-dihydro-5,6-dihydroxyindole; 4-Hydroxyphenylethanol; Salidroside; Stizolobate; Stizolobinate; Hordenine; 2,4-Dihydroxyhept-2-enedioate; 3,4-Dihydroxyphenylpropanoate; Cysteinyldopa; Phaeomelanin; Eumelanin; 5,6-Indolequinone-2-carboxylic acid; (R)-3-(3,4-Dihydroxyphenyl)lactate

The pathway described above: Tyrosine metabolism - Streptomyces phaeoluteigriseus
KEGG pathway sphw00350
Class: Metabolism > Amino acid metabolism

[Related pathways]
  Citrate cycle (TCA cycle); Phenylalanine metabolism; Phenylalanine, tyrosine and tryptophan biosynthesis; Pyruvate metabolism; Butanoate metabolism
